Organism: Homo sapiens

Components:
- ITGA7 (Integrin alpha-7, UniProt Q13683)
- SUSD4 (Sushi domain-containing protein 4, UniProt Q5VX71)

hu.MAP: huMAP3_01843.1
Evidence: machine learning method evidence used in automatic assertion (ECO:0008004)

Complex: Predicted complex ITGA7-SUSD4
Complex Portal accession: CPX-10648